Organism: Lonicera japonica
Source: MapMan bin assignment (PLAZA 5.0)

Genes assigned to this bin (6):
Lj1C801T3, Lj7A725G49, Lj7C725T12, Lj1A801T72, Lj3C946G4, Lj2A125T57

MapMan bin: Cell wall organisation > pectin > xylogalacturonan > biosynthesis > xylogalacturonan xylosyltransferase
Identifier: 21.3.4.1.1
Parent bin: Cell wall organisation > pectin > xylogalacturonan > biosynthesis
